Organism: Dictyobacter vulcani. Proteins placed by automatic annotation (unreviewed entries).

Member: molybdopterin molybdotransferase (EC 2.10.1.1). Genes: KDW_09960 (A0A5J4KD14)
  adenylyl-molybdopterin + molybdate = Mo-molybdopterin + AMP + H(+) [RHEA:35047]
Member: cyclic pyranopterin monophosphate synthase (EC 4.6.1.17). Genes: moaC (KDW_24750, A0A5J4KKJ3)
  (8S)-3',8-cyclo-7,8-dihydroguanosine 5'-triphosphate = cyclic pyranopterin phosphate + diphosphate [RHEA:49580]
Other members. Genes: KDW_34620 (A0A5J4KS86), KDW_23480 (A0A5J4KSK1)

Pathway: molybdopterin biosynthesis (cofactor biosynthesis) in Dictyobacter vulcani.
